Methionine Metabolism in Brevibacillus massiliensis
Subsystem of EMBL GEMs Brevibacillus massiliensis, a genome-scale metabolic model of Brevibacillus massiliensis. It holds 17 reactions and 13 genes.
The model file names no subsystems; reactions are grouped by the subsystem or pathway that their identifiers have in BiGG, VMH, KEGG or MetaCyc, so a group may be only a fragment of its pathway.

reaction | equation | compartment | EC | gene rule | PMID
AHCi: Adenosylhomocysteinase | S-Adenosyl-L-homocysteine + H2O <=> Adenosine + L-Homocysteine | cytosol | 3.3.1.1 | WP_019120710.1 | -
METS: Methionine synthase | 5-Methyltetrahydrofolate + L-Homocysteine => H+ + L-Methionine + 5,6,7,8-Tetrahydrofolate | cytosol | 2.1.1.13 | WP_019119769.1 | -
METAT: Methionine adenosyltransferase | ATP + H2O + L-Methionine => S-Adenosyl-L-methionine + Phosphate + Diphosphate | cytosol | 2.5.1.6 | WP_019123241.1 | -
METGL: Methionine g lyase | H2O + L-Methionine => 2-Oxobutanoate + Ammonium + Methanethiol | cytosol | 4.4.1.11 | WP_019121001.1 | -
METS_1: METS | 5-Methyltetrahydrofolate + L-Homocysteine => L-Methionine + 5,6,7,8-Tetrahydrofolate | cytosol | 2.1.1.13 | WP_019119769.1 | -
AHCYSNS: S-adenosylhomocysteine nucleosidase | S-Adenosyl-L-homocysteine + H2O => Adenine + S-Ribosyl-L-homocysteine | cytosol | 3.2.2.9 | WP_019122047.1 | -
DKMD2K: 1 2 dihydroxy 3 keto 5 methylthiopentene dioxygenase  2 keto 4 methylthiobutyrate | O2 + 1 2 dihydroxy 3 keto 5 methylthiopentene => Formate + 2-keto-4-methylthiobutyrate | cytosol | - | WP_019121345.1 | -
HSERTA: Homoserine O trans acetylase | Acetyl-CoA + L-Homoserine <=> CoA + O Acetyl L homoserine | cytosol | 2.3.1.31 | WP_019120234.1 or WP_019122525.1 | -
AHSERL2: O acetylhomoserine  thiol  lyase | Hydrogen sulfide + O Acetyl L homoserine => Acetate + H+ + L-Homocysteine | cytosol | 2.5.1.49 | WP_019121443.1 or WP_019122525.1 | -
METB1: Metb1 | L-Cysteine + O Acetyl L homoserine => Acetate + L-Cystathionine + H+ | cytosol | 2.5.1.48 | WP_019121443.1 | -
CYSTGL: Cystathionine g lyase | L-Cystathionine + H2O => 2-Oxobutanoate + L-Cysteine + Ammonium | cytosol | 4.4.1.1 | WP_019120318.1 | -
SHSL1: O-succinylhomoserine lyase (L-cysteine) | L-Cysteine + O-Succinyl-L-homoserine => L-Cystathionine + H+ + Succinate | cytosol | 2.5.1.48 | WP_019121443.1 or WP_019122525.1 | -
CYSTL: Cystathionine b-lyase | L-Cystathionine + H2O => L-Homocysteine + Ammonium + Pyruvate | cytosol | 4.4.1.8 | WP_019120317.1 or WP_019120318.1 or WP_019121901.1 or WP_035286190.1 | -
HSST: Homoserine O-succinyltransferase | L-Homoserine + Succinyl-CoA => CoA + O-Succinyl-L-homoserine | cytosol | 2.3.1.46 | - | -
SHSL2: O succinylhomoserine lyase  H2S | Hydrogen sulfide + O-Succinyl-L-homoserine => L-Homocysteine + Succinate | cytosol | 2.5.1.-, 2.5.1.48 | WP_019120318.1 | -
SHSL2r: O-succinylhomoserine lyase (H2S) | Hydrogen sulfide + O-Succinyl-L-homoserine => H+ + L-Homocysteine + Succinate | cytosol | 2.5.1.48 | WP_019121443.1 or WP_019122525.1 | -
SHSL4r: O succinylhomoserine lyase  elimination   reversible | H2O + O-Succinyl-L-homoserine => 2-Oxobutanoate + H+ + Ammonium + Succinate | cytosol | 4.2.99.9 | WP_019120318.1 or WP_019121001.1 or WP_019121443.1 | -